A KEGG organism pathway
Organism: Yersinia ruckeri YRB (Prokaryotes > Bacteria > Enterobacteria > Yersinia)
Genes are placed on KEGG's reference pathway by orthology. The organism may not use every step.

Reactions
- 5-Oxopentanoate <=> Glutarate. 5-Oxopentanoate + NAD+ + H2O <=> Glutarate + NADH + H+ (R02401, EC 1.2.1.20). Catalysed by succinate-semialdehyde dehydrogenase / glutarate-semialdehyde dehydrogenase: BD65_1536.
- Crotonoyl-CoA => (S)-3-Hydroxybutanoyl-CoA. (S)-3-Hydroxybutanoyl-CoA <=> Crotonoyl-CoA + H2O (R03026, EC 4.2.1.17). Catalysed by 3-hydroxyacyl-CoA dehydrogenase / enoyl-CoA hydratase / 3-hydroxybutyryl-CoA epimerase: fadJ (BD65_900); 3-hydroxyacyl-CoA dehydrogenase / enoyl-CoA hydratase / 3-hydroxybutyryl-CoA epimerase / enoyl-CoA isomerase: fadB (BD65_1676).
- (S)-3-Hydroxybutanoyl-CoA <=> Acetoacetyl-CoA. (S)-3-Hydroxybutanoyl-CoA + NAD+ <=> Acetoacetyl-CoA + NADH + H+ (R01975, EC 1.1.1.35). Catalysed by 3-hydroxyacyl-CoA dehydrogenase / enoyl-CoA hydratase / 3-hydroxybutyryl-CoA epimerase: fadJ; 3-hydroxyacyl-CoA dehydrogenase / enoyl-CoA hydratase / 3-hydroxybutyryl-CoA epimerase / enoyl-CoA isomerase: fadB.
- 2-Oxoadipate => (R)-2-Hydroxyglutarate. 2-Oxoadipate + Oxygen <=> (R)-2-Hydroxyglutarate + CO2 (R13011, EC 1.13.11.93). Catalysed by 2-oxoadipate dioxygenase/decarboxylase: BD65_3249.
- (R)-2-Hydroxyglutarate <=> 2-Oxoglutarate (R13036, EC 1.1.-.-). Catalysed by (R)-2-hydroxyglutarate dehydrogenase: BD65_462.
- [Dihydrolipoyllysine-residue succinyltransferase] S-glutaryldihydrolipoyllysine => Glutaryl-CoA. Glutaryl-CoA + Enzyme N6-(dihydrolipoyl)lysine <=> CoA + [Dihydrolipoyllysine-residue succinyltransferase] S-glutaryldihydrolipoyllysine (R02571, EC 2.3.1.61). Catalysed by 2-oxoglutarate dehydrogenase E2 component (dihydrolipoamide succinyltransferase): sucB (BD65_3032).
- Enzyme N6-(dihydrolipoyl)lysine => Enzyme N6-(lipoyl)lysine. Enzyme N6-(dihydrolipoyl)lysine + NAD+ <=> Enzyme N6-(lipoyl)lysine + NADH + H+ (R07618, EC 1.8.1.4). Catalysed by dihydrolipoyl dehydrogenase: BD65_1813, lpdA (BD65_2582).
- L-Lysine => Cadaverine. L-Lysine <=> Cadaverine + CO2 (R00462, EC 4.1.1.18). Catalysed by lysine decarboxylase: cadA (BD65_654).

This pathway is Lysine degradation - Yersinia ruckeri YRB.
KEGG pathway yru00310
Class: Metabolism > Amino acid metabolism
